Protein translocation > chloroplast > thylakoid membrane Sec1 translocation system
Chenopodium quinoa, MapMan bin assignment (MapMan store resource 546)

Identifier: 23.1.5
Parent bin: Protein translocation > chloroplast
Child terms with annotated genes: Protein translocation > chloroplast > thylakoid membrane Sec1 translocation system > component SecA1 (2); Protein translocation > chloroplast > thylakoid membrane Sec1 translocation system > component SecY1 (2); Protein translocation > chloroplast > thylakoid membrane Sec1 translocation system > component SecE1 (2)

Protein translocation > chloroplast > thylakoid membrane Sec1 translocation system > component SecA1 (2):
- aur62038567-ra
- aur62042009-ra

Protein translocation > chloroplast > thylakoid membrane Sec1 translocation system > component SecY1 (2):
- aur62039977-ra
- aur62040286-ra

Protein translocation > chloroplast > thylakoid membrane Sec1 translocation system > component SecE1 (2):
aur62033636-ra, aur62034746-ra
